One subsystem of EMBL GEMs Flavobacterium suncheonense GH29 5 DSM 17707, a genome-scale metabolic model of Flavobacterium suncheonense GH29 5 DSM 17707: 3 reactions and 2 genes.
The model file names no subsystems; reactions are grouped by the subsystem or pathway that their identifiers have in BiGG, VMH, KEGG or MetaCyc, so a group may be only a fragment of its pathway.

1. Allantoin transport in via proton symport
   Allantoin [extracellular space] + H+ [extracellular space] <=> Allantoin [cytosol] + H+ [cytosol]

2. Deoxyadenosine kinase, EC 2.7.1.76
   ATP + Deoxyadenosine => ADP + DAMP + H+  (cytosol)
   Genes: WP_026980786.1

3. Deoxyguanosine kinase, EC 2.7.1.113, 2.7.1.145, 2.7.1.74
   ATP + Deoxyguanosine => ADP + DGMP + H+  (cytosol)
   Genes: WP_026979618.1

Subsystem: Purine metabolism